Riboflavin biosynthesis in Spirosoma agri

Class: Cofactor biosynthesis. Proteins placed by automatic annotation (unreviewed entries).

Sub-pathway: 2-hydroxy-3-oxobutyl phosphate from D-ribulose 5-phosphate
Step 1 of 1: 3,4-dihydroxy-2-butanone-4-phosphate synthase (EC 4.1.99.12); GTP cyclohydrolase II (EC 3.5.4.25). Genes: ribBA (GK091_03100, A0A6M0ICC4)
  D-ribulose 5-phosphate = (2S)-2-hydroxy-3-oxobutyl phosphate + formate + H(+) [RHEA:18457]
  GTP + 4 H2O = 2,5-diamino-6-hydroxy-4-(5-phosphoribosylamino)-pyrimidine + formate + 2 phosphate + 3 H(+) [RHEA:23704]

Sub-pathway: 5-amino-6-(D-ribitylamino)uracil from GTP
Step 2 of 4: diaminohydroxyphosphoribosylaminopyrimidine deaminase (EC 3.5.4.26); 5-amino-6-(5-phosphoribosylamino)uracil reductase (EC 1.1.1.193). Genes: ribD (GK091_10360, A0A6M0IGI6)
  2,5-diamino-6-hydroxy-4-(5-phosphoribosylamino)-pyrimidine + H2O + H(+) = 5-amino-6-(5-phospho-D-ribosylamino)uracil + NH4(+) [RHEA:21868]
  5-amino-6-(5-phospho-D-ribitylamino)uracil + NADP(+) = 5-amino-6-(5-phospho-D-ribosylamino)uracil + NADPH + H(+) [RHEA:17845]

Sub-pathway: riboflavin from 2-hydroxy-3-oxobutyl phosphate and 5-amino-6-(D-ribitylamino)uracil
Step 1 of 2: 6,7-dimethyl-8-ribityllumazine synthase (EC 2.5.1.78). Genes: ribH (GK091_26975, A0A6M0IQH9)
  (2S)-2-hydroxy-3-oxobutyl phosphate + 5-amino-6-(D-ribitylamino)uracil = 6,7-dimethyl-8-(1-D-ribityl)lumazine + phosphate + 2 H2O + H(+) [RHEA:26152]
